RNA processing > mRNA silencing > transacting siRNA pathway > stabilization factor (SGS3)
Beta vulgaris subsp. vulgaris, MapMan bin assignment (MapMan store resource 534)

Identifier: 16.5.1.7
Parent bin: RNA processing > mRNA silencing > transacting siRNA pathway

Genes assigned to this bin (1):
- bv4_077580_ghfm
